EMBL GEMs Chryseobacterium halperniae LMG 24401: Cell Envelope Biosynthesis
Organism: Chryseobacterium halperniae LMG 24401
119 reactions and 42 genes.
The model file names no subsystems; reactions are grouped by the subsystem or pathway that their identifiers have in BiGG, VMH, KEGG or MetaCyc, so a group may be only a fragment of its pathway.

- Acetoacetyl-ACP + H+ + Nicotinamide adenine dinucleotide phosphate - reduced <=> (3R)-3-Hydroxyacyl-[acyl-carrier protein] + Nicotinamide adenine dinucleotide phosphate in the cytosol. 3-oxoacyl-[acyl-carrier-protein] reductase (n-C4:0) (EC 1.1.1.100), encoded by WP_034973620.1 or WP_034977933.1.
- (3R)-3-Hydroxyacyl-[acyl-carrier protein] => But-2-enoyl-[acyl-carrier protein] + H2O in the cytosol. 3-hydroxyacyl-[acyl-carrier-protein] dehydratase (n-C4:0) (EC 4.2.1.58), no gene assigned.
- But-2-enoyl-[acyl-carrier protein] + H+ + Nicotinamide adenine dinucleotide - reduced => Butyryl-ACP (n-C4:0ACP) + Nicotinamide adenine dinucleotide in the cytosol. Enoyl-[acyl-carrier-protein] reductase (NADH) (n-C4:0) (EC 2.3.1.-), encoded by WP_034976921.1 or WP_034977958.1.
- Butyryl-ACP (n-C4:0ACP) + H+ + Malonyl-[acyl-carrier protein] => 3-Oxohexanoyl-[acyl-carrier protein] + Acyl carrier protein + CO2 in the cytosol. 3-oxoacyl-[acyl-carrier-protein] synthase (n-C6:0) (EC 2.3.1.86), encoded by WP_034968984.1 or WP_034973201.1 or WP_034973221.1 or WP_034975645.1 or WP_034975872.1.
- 3-Oxohexanoyl-[acyl-carrier protein] + H+ + Nicotinamide adenine dinucleotide phosphate - reduced <=> (R)-3-Hydroxyhexanoyl-[acyl-carrier protein] + Nicotinamide adenine dinucleotide phosphate in the cytosol. 3-oxoacyl-[acyl-carrier-protein] reductase (n-C6:0) (EC 2.3.1.86), encoded by WP_034973620.1 or WP_034977933.1.
- (R)-3-Hydroxyhexanoyl-[acyl-carrier protein] => H2O + Trans-Hex-2-enoyl-[acyl-carrier protein] in the cytosol. 3-hydroxyacyl-[acyl-carrier-protein] dehydratase (n-C6:0) (EC 4.2.1.59), no gene assigned.
- H+ + Nicotinamide adenine dinucleotide - reduced + Trans-Hex-2-enoyl-[acyl-carrier protein] => Hexanoyl-ACP (n-C6:0ACP) + Nicotinamide adenine dinucleotide in the cytosol. Enoyl-[acyl-carrier-protein] reductase (NADH) (n-C6:0) (EC 2.3.1.-), encoded by WP_034976921.1 or WP_034977958.1.
- H+ + Hexanoyl-ACP (n-C6:0ACP) + Malonyl-[acyl-carrier protein] => 3-Oxooctanoyl-[acyl-carrier protein] + Acyl carrier protein + CO2 in the cytosol. 3-oxoacyl-[acyl-carrier-protein] synthase (n-C8:0) (EC 2.3.1.86), encoded by WP_034968984.1 or WP_034973201.1 or WP_034973221.1 or WP_034975645.1 or WP_034975872.1.
- 3-Oxooctanoyl-[acyl-carrier protein] + H+ + Nicotinamide adenine dinucleotide phosphate - reduced <=> (R)-3-Hydroxyoctanoyl-[acyl-carrier protein] + Nicotinamide adenine dinucleotide phosphate in the cytosol. 3-oxoacyl-[acyl-carrier-protein] reductase (n-C8:0) (EC 2.3.1.86), encoded by WP_034973620.1 or WP_034977933.1.
- (R)-3-Hydroxyoctanoyl-[acyl-carrier protein] => H2O + Trans-Oct-2-enoyl-[acyl-carrier protein] in the cytosol. 3-hydroxyacyl-[acyl-carrier-protein] dehydratase (n-C8:0) (EC 4.2.1.59), no gene assigned.
- H+ + Nicotinamide adenine dinucleotide - reduced + Trans-Oct-2-enoyl-[acyl-carrier protein] => Nicotinamide adenine dinucleotide + Octanoyl-ACP (n-C8:0ACP) in the cytosol. Enoyl-[acyl-carrier-protein] reductase (NADH) (n-C8:0) (EC 2.3.1.-), encoded by WP_034976921.1 or WP_034977958.1.
- H+ + Malonyl-[acyl-carrier protein] + Octanoyl-ACP (n-C8:0ACP) => 3-Oxodecanoyl-[acyl-carrier protein] + Acyl carrier protein + CO2 in the cytosol. 3-oxoacyl-[acyl-carrier-protein] synthase (n-C10:0) (EC 2.3.1.86), encoded by WP_034968984.1 or WP_034973201.1 or WP_034973221.1 or WP_034975645.1 or WP_034975872.1.
- 3-Oxodecanoyl-[acyl-carrier protein] + H+ + Nicotinamide adenine dinucleotide phosphate - reduced <=> (R)-3-Hydroxydecanoyl-[acyl-carrier protein] + Nicotinamide adenine dinucleotide phosphate in the cytosol. 3-oxoacyl-[acyl-carrier-protein] reductase (n-C10:0) (EC 2.3.1.86), encoded by WP_034973620.1 or WP_034977933.1.
- (R)-3-Hydroxydecanoyl-[acyl-carrier protein] => H2O + Trans-Dec-2-enoyl-[acyl-carrier protein] in the cytosol. 3-hydroxyacyl-[acyl-carrier-protein] dehydratase (n-C10:0) (EC 4.2.1.59), no gene assigned.
- H+ + Nicotinamide adenine dinucleotide - reduced + Trans-Dec-2-enoyl-[acyl-carrier protein] => Decanoyl-ACP (n-C10:0ACP) + Nicotinamide adenine dinucleotide in the cytosol. Enoyl-[acyl-carrier-protein] reductase (NADH) (n-C10:0) (EC 2.3.1.-), encoded by WP_034976921.1 or WP_034977958.1.
- Decanoyl-ACP (n-C10:0ACP) + H+ + Malonyl-[acyl-carrier protein] => 3-Oxododecanoyl-[acyl-carrier protein] + Acyl carrier protein + CO2 in the cytosol. 3-oxoacyl-[acyl-carrier-protein] synthase (n-C12:0) (EC 2.3.1.86), encoded by WP_034968984.1 or WP_034973201.1 or WP_034973221.1 or WP_034975645.1 or WP_034975872.1.
- 3-Oxododecanoyl-[acyl-carrier protein] + H+ + Nicotinamide adenine dinucleotide phosphate - reduced <=> (R)-3-Hydroxydodecanoyl-[acyl-carrier protein] + Nicotinamide adenine dinucleotide phosphate in the cytosol. 3-oxoacyl-[acyl-carrier-protein] reductase (n-C12:0) (EC 2.3.1.86), encoded by WP_034973620.1 or WP_034977933.1.
- (R)-3-Hydroxydodecanoyl-[acyl-carrier protein] => H2O + Trans-Dodec-2-enoyl-[acyl-carrier protein] in the cytosol. 3-hydroxyacyl-[acyl-carrier-protein] dehydratase (n-C12:0) (EC 4.2.1.59), no gene assigned.
- H+ + Nicotinamide adenine dinucleotide - reduced + Trans-Dodec-2-enoyl-[acyl-carrier protein] => Dodecanoyl-ACP (n-C12:0ACP) + Nicotinamide adenine dinucleotide in the cytosol. Enoyl-[acyl-carrier-protein] reductase (NADH) (n-C12:0) (EC 2.3.1.-), encoded by WP_034976921.1 or WP_034977958.1.
- Dodecanoyl-ACP (n-C12:0ACP) + H+ + Malonyl-[acyl-carrier protein] => 3-Oxotetradecanoyl-[acyl-carrier protein] + Acyl carrier protein + CO2 in the cytosol. 3-oxoacyl-[acyl-carrier-protein] synthase (n-C14:0) (EC 2.3.1.86), encoded by WP_034968984.1 or WP_034973201.1 or WP_034973221.1 or WP_034975645.1 or WP_034975872.1.
- 3-Oxotetradecanoyl-[acyl-carrier protein] + H+ + Nicotinamide adenine dinucleotide phosphate - reduced <=> (R)-3-Hydroxytetradecanoyl-[acyl-carrier protein] + Nicotinamide adenine dinucleotide phosphate in the cytosol. 3-oxoacyl-[acyl-carrier-protein] reductase (n-C14:0) (EC 2.3.1.86), encoded by WP_034973620.1 or WP_034977933.1.
- (R)-3-Hydroxytetradecanoyl-[acyl-carrier protein] => H2O + Trans-Tetradec-2-enoyl-[acyl-carrier protein] in the cytosol. 3-hydroxyacyl-[acyl-carrier-protein] dehydratase (n-C14:0) (EC 4.2.1.59), no gene assigned.
- H+ + Nicotinamide adenine dinucleotide - reduced + Trans-Tetradec-2-enoyl-[acyl-carrier protein] => Myristoyl-ACP (n-C14:0ACP) + Nicotinamide adenine dinucleotide in the cytosol. Enoyl-[acyl-carrier-protein] reductase (NADH) (n-C14:0) (EC 2.3.1.-), encoded by WP_034976921.1 or WP_034977958.1.
- H+ + Malonyl-[acyl-carrier protein] + Myristoyl-ACP (n-C14:0ACP) => 3-Oxohexadecanoyl-[acyl-carrier protein] + Acyl carrier protein + CO2 in the cytosol. 3-oxoacyl-[acyl-carrier-protein] synthase (n-C16:0) (EC 2.3.1.86), encoded by WP_034968984.1 or WP_034973201.1 or WP_034973221.1 or WP_034975645.1 or WP_034975872.1.
- 3-Oxohexadecanoyl-[acyl-carrier protein] + H+ + Nicotinamide adenine dinucleotide phosphate - reduced <=> R-3-hydroxypalmitoyl-[acyl-carrier protein] + Nicotinamide adenine dinucleotide phosphate in the cytosol. 3-oxoacyl-[acyl-carrier-protein] reductase (n-C16:0) (EC 2.3.1.86), encoded by WP_034973620.1 or WP_034977933.1.
- R-3-hydroxypalmitoyl-[acyl-carrier protein] => H2O + Trans-Hexadec-2-enoyl-[acyl-carrier protein] in the cytosol. 3-hydroxyacyl-[acyl-carrier-protein] dehydratase (n-C16:0) (EC 4.2.1.59), no gene assigned.
- H+ + Nicotinamide adenine dinucleotide - reduced + Trans-Hexadec-2-enoyl-[acyl-carrier protein] => Nicotinamide adenine dinucleotide + Palmitoyl-ACP (n-C16:0ACP) in the cytosol. Enoyl-[acyl-carrier-protein] reductase (NADH) (n-C16:0) (EC 1.3.1.9), encoded by WP_034976921.1 or WP_034977958.1.
- H+ + Malonyl-[acyl-carrier protein] + Palmitoyl-ACP (n-C16:0ACP) => 3-Oxooctadecanoyl-[acyl-carrier protein] + Acyl carrier protein + CO2 in the cytosol. 3-oxoacyl-[acyl-carrier-protein] synthase (n-C18:0) (EC 2.3.1.41), encoded by WP_034968984.1 or WP_034973201.1 or WP_034973221.1 or WP_034975645.1 or WP_034975872.1.
- 3-Oxooctadecanoyl-[acyl-carrier protein] + H+ + Nicotinamide adenine dinucleotide phosphate - reduced <=> (R)-3-Hydroxyoctadecanoyl-[acyl-carrier protein] + Nicotinamide adenine dinucleotide phosphate in the cytosol. 3-oxoacyl-[acyl-carrier-protein] reductase (n-C18:0) (EC 1.1.1.100), encoded by WP_034973620.1 or WP_034977933.1.
- (R)-3-Hydroxyoctadecanoyl-[acyl-carrier protein] => H2O + Trans-octadec-2-enoyl-[acyl-carrier protein] in the cytosol. 3-hydroxyacyl-[acyl-carrier-protein] dehydratase (n-C18:0) (EC 4.2.1.61), no gene assigned.
- H+ + Nicotinamide adenine dinucleotide - reduced + Trans-octadec-2-enoyl-[acyl-carrier protein] => Nicotinamide adenine dinucleotide + Octadecanoyl-ACP (n-C18:0ACP) in the cytosol. Enoyl-[acyl-carrier-protein] reductase (NADH) (n-C18:0) (EC 1.3.1.9), encoded by WP_034976921.1 or WP_034977958.1.
- H+ + Nicotinamide adenine dinucleotide phosphate - reduced + Trans-octadec-2-enoyl-[acyl-carrier protein] => Nicotinamide adenine dinucleotide phosphate + Octadecanoyl-ACP (n-C18:0ACP) in the cytosol. Enoyl-[acyl-carrier-protein] reductase (NADPH) (n-C18:0) (EC 1.3.1.10), encoded by WP_034976921.1.
- Acyl carrier protein + ATP + Tetradecanoate (n-C14:0) => AMP + Myristoyl-ACP (n-C14:0ACP) + Diphosphate in the cytosol. Acyl-[acyl-carrier-protein] synthetase (n-C14:0) (EC 6.2.1.20), encoded by WP_034973172.1.
- H2O + Myristoyl-ACP (n-C14:0ACP) => Acyl carrier protein + H+ + Tetradecanoate (n-C14:0) in the cytosol. Fatty-acyl-ACP hydrolase (EC 3.1.2.14), encoded by WP_051879921.1.
- Acyl carrier protein + ATP + Tetradecenoate (n-C14:1) => AMP + Diphosphate + Cis-tetradec-7-enoyl-[acyl-carrier protein] (n-C14:1) in the cytosol. Acyl-[acyl-carrier-protein] synthetase  (n-C14:1) (EC 6.2.1.20), encoded by WP_034973172.1.
- H+ + Malonyl-[acyl-carrier protein] + Cis-tetradec-7-enoyl-[acyl-carrier protein] (n-C14:1) => 3-oxo-cis-palm-9-eoyl-[acyl-carrier protein] + Acyl carrier protein + CO2 in the cytosol. 3-oxoacyl-[acyl-carrier-protein] synthase (n-C16:1) (EC 2.3.1.41), encoded by WP_034968984.1 or WP_034973201.1 or WP_034973221.1 or WP_034975872.1.
- 3-oxo-cis-palm-9-eoyl-[acyl-carrier protein] + H+ + Nicotinamide adenine dinucleotide phosphate - reduced => (R)-3-hydroxy-cis-palm-9-eoyl-[acyl-carrier protein] + Nicotinamide adenine dinucleotide phosphate in the cytosol. 3-oxoacyl-[acyl-carrier-protein] reductase (n-C16:1) (EC 1.1.1.100), encoded by WP_034973620.1 or WP_034977933.1.
- (R)-3-hydroxy-cis-palm-9-eoyl-[acyl-carrier protein] => H2O + Trans-3-cis-9-palmitoleoyl-[acyl-carrier protein] in the cytosol. 3-hydroxyacyl-[acyl-carrier-protein] dehydratase (n-C16:1) (EC 4.2.1.61), no gene assigned.
- H+ + Nicotinamide adenine dinucleotide - reduced + Trans-3-cis-9-palmitoleoyl-[acyl-carrier protein] => Cis-hexadec-9-enoyl-[acyl-carrier protein] (n-C16:1) + Nicotinamide adenine dinucleotide in the cytosol. Enoyl-[acyl-carrier-protein] reductase (NADH) (n-C16:1) (EC 1.3.1.9), encoded by WP_034976921.1 or WP_034977958.1.
- H+ + Cis-hexadec-9-enoyl-[acyl-carrier protein] (n-C16:1) + Malonyl-[acyl-carrier protein] => 3-oxo-cis-vacc-11-enoyl-[acyl-carrier protein] + Acyl carrier protein + CO2 in the cytosol. 3-oxoacyl-[acyl-carrier-protein] synthase (n-C18:1) (EC 2.3.1.179), encoded by WP_034968984.1 or WP_034973201.1 or WP_034973221.1 or WP_034975645.1 or WP_034975872.1.
- 3-oxo-cis-vacc-11-enoyl-[acyl-carrier protein] + H+ + Nicotinamide adenine dinucleotide phosphate - reduced => (R)-3-hydroxy-cis-vacc-11-enoyl-[acyl-carrier protein] + Nicotinamide adenine dinucleotide phosphate in the cytosol. 3-oxoacyl-[acyl-carrier-protein] reductase (n-C18:1) (EC 1.1.1.100), encoded by WP_034973620.1 or WP_034977933.1.
- (R)-3-hydroxy-cis-vacc-11-enoyl-[acyl-carrier protein] => H2O + Trans-3-cis-11-vacceoyl-[acyl-carrier protein] in the cytosol. 3-hydroxyacyl-[acyl-carrier-protein] dehydratase (n-C18:1) (EC 4.2.1.61), no gene assigned.
- H+ + Nicotinamide adenine dinucleotide - reduced + Trans-3-cis-11-vacceoyl-[acyl-carrier protein] => Nicotinamide adenine dinucleotide + Cis-octadec-11-enoyl-[acyl-carrier protein] (n-C18:1) in the cytosol. Enoyl-[acyl-carrier-protein] reductase (NADH) (n-C18:1) (EC 1.3.1.9), encoded by WP_034976921.1 or WP_034977958.1.
- H+ + Nicotinamide adenine dinucleotide phosphate - reduced + Trans-3-cis-11-vacceoyl-[acyl-carrier protein] => Nicotinamide adenine dinucleotide phosphate + Cis-octadec-11-enoyl-[acyl-carrier protein] (n-C18:1) in the cytosol. Enoyl-[acyl-carrier-protein] reductase (NADPH) (n-C18:1) (EC 1.3.1.10), encoded by WP_034976921.1.
- Acyl carrier protein + ATP + Hexadecanoate (n-C16:0) => AMP + Palmitoyl-ACP (n-C16:0ACP) + Diphosphate in the cytosol. Acyl-[acyl-carrier-protein] synthetase  (n-C16:0) (EC 6.2.1.20), encoded by WP_034973172.1.
- H2O + Palmitoyl-ACP (n-C16:0ACP) => Acyl carrier protein + H+ + Hexadecanoate (n-C16:0) in the cytosol. Fatty-acyl-ACP hydrolase (EC 3.1.2.14), encoded by WP_051879921.1.
- Acyl carrier protein + ATP + Hexadecenoate (n-C16:1) => AMP + Cis-hexadec-9-enoyl-[acyl-carrier protein] (n-C16:1) + Diphosphate in the cytosol. Acyl-[acyl-carrier-protein] synthetase  (n-C16:1), encoded by WP_034973172.1.
- H2O + Cis-hexadec-9-enoyl-[acyl-carrier protein] (n-C16:1) => Acyl carrier protein + H+ + Hexadecenoate (n-C16:1) in the cytosol. Fatty-acyl-ACP hydrolase (EC 3.1.2.14), encoded by WP_051879921.1.
- Acyl carrier protein + ATP + Octadecenoate (n-C18:1) => AMP + Cis-octadec-11-enoyl-[acyl-carrier protein] (n-C18:1) + Diphosphate in the cytosol. Acyl-[acyl-carrier-protein] synthetase  (n-C18:1), encoded by WP_034973172.1.
- Acyl carrier protein + ATP + Octadecanoate (n-C18:0) => AMP + Octadecanoyl-ACP (n-C18:0ACP) + Diphosphate in the cytosol. Acyl-[acyl-carrier-protein] synthetase  (n-C18:0) (EC 6.2.1.20), encoded by WP_034973172.1.
- Acyl carrier protein + ATP + Dodecanoate (n-C12:0) => AMP + Dodecanoyl-ACP (n-C12:0ACP) + Diphosphate in the cytosol. Acyl-[acyl-carrier-protein] synthetase  (n-C12:0) (EC 6.2.1.), encoded by WP_034973172.1.
- Dodecanoyl-ACP (n-C12:0ACP) + H2O => Acyl carrier protein + Dodecanoate (n-C12:0) + H+ in the cytosol. Fatty-acyl-ACP hydrolase (EC 3.1.2.21), encoded by WP_051879921.1.
- Acyl carrier protein + ATP + Decanoate (n-C10:0) => AMP + Decanoyl-ACP (n-C10:0ACP) + Diphosphate in the cytosol. Acyl-[acyl-carrier-protein] synthetase  (n-C10:0) (EC 6.2.1.20), encoded by WP_034973172.1.
- Decanoyl-ACP (n-C10:0ACP) + H2O => Acyl carrier protein + Decanoate (n-C10:0) + H+ in the cytosol. Fatty-acyl-ACP hydrolase (EC 3.1.2.21), encoded by WP_051879921.1.
- Acyl carrier protein + ATP + Octanoate (n-C8:0) => AMP + Octanoyl-ACP (n-C8:0ACP) + Diphosphate in the cytosol. Acyl-[acyl-carrier-protein] synthetase  (n-C8:0) (EC 6.2.1.), encoded by WP_034973172.1.
- H2O + Octanoyl-ACP (n-C8:0ACP) => Acyl carrier protein + H+ + Octanoate (n-C8:0) in the cytosol. Fatty-acyl-ACP hydrolase (EC 3.1.2.21), encoded by WP_051879921.1.
- H+ + Nicotinamide adenine dinucleotide phosphate - reduced + Trans-3-cis-9-palmitoleoyl-[acyl-carrier protein] => Cis-hexadec-9-enoyl-[acyl-carrier protein] (n-C16:1) + Nicotinamide adenine dinucleotide phosphate in the cytosol. Enoyl-[acyl-carrier-protein] reductase (NADPH) (n-C16:1) (EC 1.3.1.10), encoded by WP_034976921.1.
- H2O + Cis-tetradec-7-enoyl-[acyl-carrier protein] (n-C14:1) => Acyl carrier protein + H+ + Tetradecenoate (n-C14:1) in the cytosol. Fatty-acyl-ACP hydrolase (EC 3.1.2.14), encoded by WP_051879921.1.
- H+ + Nicotinamide adenine dinucleotide phosphate - reduced + Trans-Hexadec-2-enoyl-[acyl-carrier protein] => Nicotinamide adenine dinucleotide phosphate + Palmitoyl-ACP (n-C16:0ACP) in the cytosol. Enoyl-[acyl-carrier-protein] reductase (NADPH) (n-C16:0) (EC 1.3.1.10), encoded by WP_034976921.1.
- H+ + Nicotinamide adenine dinucleotide phosphate - reduced + Trans-Tetradec-2-enoyl-[acyl-carrier protein] => Myristoyl-ACP (n-C14:0ACP) + Nicotinamide adenine dinucleotide phosphate in the cytosol. Enoyl-[acyl-carrier-protein] reductase (NADPH) (n-C14:0) (EC 2.3.1.86), encoded by WP_034976921.1.
- H+ + Nicotinamide adenine dinucleotide phosphate - reduced + Trans-Dodec-2-enoyl-[acyl-carrier protein] => Dodecanoyl-ACP (n-C12:0ACP) + Nicotinamide adenine dinucleotide phosphate in the cytosol. Enoyl-[acyl-carrier-protein] reductase (NADPH) (n-C12:0) (EC 2.3.1.86), encoded by WP_034976921.1.
- H+ + Nicotinamide adenine dinucleotide phosphate - reduced + Trans-Dec-2-enoyl-[acyl-carrier protein] => Decanoyl-ACP (n-C10:0ACP) + Nicotinamide adenine dinucleotide phosphate in the cytosol. Enoyl-[acyl-carrier-protein] reductase (NADPH) (n-C10:0) (EC 2.3.1.86), encoded by WP_034976921.1.
- Trans-Dec-2-enoyl-[acyl-carrier protein] <=> Cis-dec-3-enoyl-[acyl-carrier protein] (n-C10:1) in the cytosol. Trans-2-decenoyl-ACP isomerase, no gene assigned.
- Cis-dec-3-enoyl-[acyl-carrier protein] (n-C10:1) + H+ + Malonyl-[acyl-carrier protein] => 3-oxo-cis-dodec-5-enoyl-[acyl-carrier protein] + Acyl carrier protein + CO2 in the cytosol. 3-oxoacyl-[acyl-carrier-protein] synthase (n-C12:1) (EC 2.3.1.41), encoded by WP_034968984.1 or WP_034973201.1 or WP_034973221.1 or WP_034975872.1.
- 3-oxo-cis-dodec-5-enoyl-[acyl-carrier protein] + H+ + Nicotinamide adenine dinucleotide phosphate - reduced => (R)-3-hydroxy-cis-dodec-5-enoyl-[acyl-carrier protein] + Nicotinamide adenine dinucleotide phosphate in the cytosol. 3-oxoacyl-[acyl-carrier-protein] reductase (n-C12:1) (EC 1.1.1.100), encoded by WP_034973620.1 or WP_034977933.1.
- (R)-3-hydroxy-cis-dodec-5-enoyl-[acyl-carrier protein] => H2O + Trans-3-cis-5-dodecenoyl-[acyl-carrier protein] in the cytosol. 3-hydroxyacyl-[acyl-carrier-protein] dehydratase (n-C12:1) (EC 4.2.1.61), no gene assigned.
- H+ + Nicotinamide adenine dinucleotide - reduced + Trans-3-cis-5-dodecenoyl-[acyl-carrier protein] => Cis-dodec-5-enoyl-[acyl-carrier protein] (n-C12:1) + Nicotinamide adenine dinucleotide in the cytosol. Enoyl-[acyl-carrier-protein] reductase (NADH) (n-C12:1) (EC 1.3.1.9), encoded by WP_034976921.1 or WP_034977958.1.
- Cis-dodec-5-enoyl-[acyl-carrier protein] (n-C12:1) + H+ + Malonyl-[acyl-carrier protein] => 3-oxo-cis-myristol-7-eoyl-[acyl-carrier protein] + Acyl carrier protein + CO2 in the cytosol. 3-oxoacyl-[acyl-carrier-protein] synthase (n-C14:1) (EC 2.3.1.41), encoded by WP_034968984.1 or WP_034973201.1 or WP_034973221.1 or WP_034975872.1.
- 3-oxo-cis-myristol-7-eoyl-[acyl-carrier protein] + H+ + Nicotinamide adenine dinucleotide phosphate - reduced => (R)-3-hydroxy-cis-myristol-7-eoyl-[acyl-carrier protein] + Nicotinamide adenine dinucleotide phosphate in the cytosol. 3-oxoacyl-[acyl-carrier-protein] reductase (n-C14:1) (EC 1.1.1.100), encoded by WP_034973620.1 or WP_034977933.1.
- (R)-3-hydroxy-cis-myristol-7-eoyl-[acyl-carrier protein] => H2O + Trans-3-cis-7-myristoleoyl-[acyl-carrier protein] in the cytosol. 3-hydroxyacyl-[acyl-carrier-protein] dehydratase (n-C14:1) (EC 4.2.1.61), no gene assigned.
- H+ + Nicotinamide adenine dinucleotide - reduced + Trans-3-cis-7-myristoleoyl-[acyl-carrier protein] => Nicotinamide adenine dinucleotide + Cis-tetradec-7-enoyl-[acyl-carrier protein] (n-C14:1) in the cytosol. Enoyl-[acyl-carrier-protein] reductase (NADH) (n-C14:1) (EC 1.3.1.9), encoded by WP_034976921.1 or WP_034977958.1.
- H+ + Nicotinamide adenine dinucleotide phosphate - reduced + Trans-3-cis-7-myristoleoyl-[acyl-carrier protein] => Nicotinamide adenine dinucleotide phosphate + Cis-tetradec-7-enoyl-[acyl-carrier protein] (n-C14:1) in the cytosol. Enoyl-[acyl-carrier-protein] reductase (NADPH) (n-C14:1) (EC 1.3.1.10), encoded by WP_034976921.1.
- H+ + Nicotinamide adenine dinucleotide phosphate - reduced + Trans-3-cis-5-dodecenoyl-[acyl-carrier protein] => Cis-dodec-5-enoyl-[acyl-carrier protein] (n-C12:1) + Nicotinamide adenine dinucleotide phosphate in the cytosol. Enoyl-[acyl-carrier-protein] reductase (NADPH) (n-C12:1) (EC 1.3.1.10), encoded by WP_034976921.1.
- H+ + Nicotinamide adenine dinucleotide phosphate - reduced + Trans-Oct-2-enoyl-[acyl-carrier protein] => Nicotinamide adenine dinucleotide phosphate + Octanoyl-ACP (n-C8:0ACP) in the cytosol. Enoyl-[acyl-carrier-protein] reductase (NADPH) (n-C8:0) (EC 2.3.1.86), encoded by WP_034976921.1.
- H+ + Nicotinamide adenine dinucleotide phosphate - reduced + Trans-Hex-2-enoyl-[acyl-carrier protein] => Hexanoyl-ACP (n-C6:0ACP) + Nicotinamide adenine dinucleotide phosphate in the cytosol. Enoyl-[acyl-carrier-protein] reductase (NADPH) (n-C6:0) (EC 2.3.1.86), encoded by WP_034976921.1.
- But-2-enoyl-[acyl-carrier protein] + H+ + Nicotinamide adenine dinucleotide phosphate - reduced => Butyryl-ACP (n-C4:0ACP) + Nicotinamide adenine dinucleotide phosphate in the cytosol. Enoyl-[acyl-carrier-protein] reductase (NADPH) (n-C4:0) (EC 2.3.1.86), encoded by WP_034976921.1.
- 2 D-Alanine + ATP <=> ADP + D-Alanyl-D-alanine + H+ + Phosphate in the cytosol. D-alanine-D-alanine ligase (reversible) (EC 6.3.2.4), encoded by WP_034975668.1 or WP_034977102.1.
- D-Alanyl-D-alanine + ATP + UDP-N-acetylmuramoyl-L-alanyl-D-gamma-glutamyl-meso-2,6-diaminopimelate => ADP + H+ + Phosphate + UDP-N-acetylmuramoyl-L-alanyl-D-glutamyl-meso-2,6-diaminopimeloyl-D-alanyl-D-alanine in the cytosol. UDP-N-acetylmuramoyl-L-alanyl-D-glutamyl-meso-2,6-diaminopimeloyl-D-alanyl-D-alanine synthetase (EC 6.3.2.10), encoded by WP_034975618.1.
- Undecaprenyl phosphate + UDP-N-acetylmuramoyl-L-alanyl-D-glutamyl-meso-2,6-diaminopimeloyl-D-alanyl-D-alanine => Undecaprenyl-diphospho-N-acetylmuramoyl-L-alanyl-D-glutamyl-meso-2,6-diaminopimeloyl-D-alanyl-D-alanine + UMP in the cytosol. Phospho-N-acetylmuramoyl-pentapeptide-transferase (meso-2,6-diaminopimelate) (EC 2.7.8.13), encoded by WP_034963821.1.
- UDP-N-acetyl-D-glucosamine + Undecaprenyl-diphospho-N-acetylmuramoyl-L-alanyl-D-glutamyl-meso-2,6-diaminopimeloyl-D-alanyl-D-alanine => H+ + Undecaprenyl-diphospho-N-acetylmuramoyl-(N-acetylglucosamine)-L-ala-D-glu-meso-2,6-diaminopimeloyl-D-ala-D-ala + UDP in the cytosol. UDP-N-acetylglucosamine-N-acetylmuramyl-(pentapeptide)pyrophosphoryl-undecaprenol N-acetylglucosamine transferase (EC 2.4.1.227), encoded by WP_034973860.1.
- ATP [cytosol] + Coenzyme A [cytosol] + Dodecanoate (n-C12:0) [periplasm] + H+ [periplasm] => AMP [cytosol] + Dodecanoyl-CoA (n-C12:0CoA) [cytosol] + H+ [cytosol] + Diphosphate [cytosol]. Fatty-acid-CoA ligase (dodecanoate transport via vectoral Co-A coupling), encoded by WP_034975279.1.
- ATP [cytosol] + Coenzyme A [cytosol] + H+ [periplasm] + Tetradecanoate (n-C14:0) [periplasm] => AMP [cytosol] + H+ [cytosol] + Diphosphate [cytosol] + Tetradecanoyl-CoA (n-C14:0CoA) [cytosol]. Fatty-acid-CoA ligase (tetradecanoate transport via vectoral Co-A coupling), encoded by WP_034975279.1.
- H2O + Tetradecanoyl-CoA (n-C14:0CoA) => Coenzyme A + H+ + Tetradecanoate (n-C14:0) in the cytosol. Fatty-acid-CoA thioesterase (tetradecanoate) (EC 3.1.2.2), encoded by WP_034973082.1.
- ATP [cytosol] + Coenzyme A [cytosol] + H+ [periplasm] + Tetradecenoate (n-C14:1) [periplasm] => AMP [cytosol] + H+ [cytosol] + Diphosphate [cytosol] + Tetradecenoyl-CoA (n-C14:1CoA) [cytosol]. Fatty-acid-CoA ligase (tetradecenoate transport via vectoral Co-A coupling), encoded by WP_034975279.1.
- ATP [cytosol] + Coenzyme A [cytosol] + H+ [periplasm] + Hexadecanoate (n-C16:0) [periplasm] => AMP [cytosol] + H+ [cytosol] + Palmitoyl-CoA (n-C16:0CoA) [cytosol] + Diphosphate [cytosol]. Fatty-acid-CoA ligase (hexadecanoate transport via vectoral Co-A coupling), encoded by WP_034975279.1.
- H2O + Palmitoyl-CoA (n-C16:0CoA) => Coenzyme A + H+ + Hexadecanoate (n-C16:0) in the cytosol. Fatty-acid-CoA thioesterase (hexadecanoate) (EC 3.1.2.22), encoded by WP_034973082.1.
- ATP [cytosol] + Coenzyme A [cytosol] + H+ [periplasm] + Hexadecenoate (n-C16:1) [periplasm] => AMP [cytosol] + H+ [cytosol] + Hexadecenoyl-CoA (n-C16:1CoA) [cytosol] + Diphosphate [cytosol]. Fatty-acid-CoA ligase (hexadecenoate transport via vectoral Co-A coupling), encoded by WP_034975279.1.
- H2O + Hexadecenoyl-CoA (n-C16:1CoA) => Coenzyme A + H+ + Hexadecenoate (n-C16:1) in the cytosol. Fatty-acid-CoA thioesterase (hexadecenoate), encoded by WP_034973082.1.
- ATP [cytosol] + Coenzyme A [cytosol] + H+ [periplasm] + Octadecanoate (n-C18:0) [periplasm] => AMP [cytosol] + H+ [cytosol] + Diphosphate [cytosol] + Stearoyl-CoA (n-C18:0CoA) [cytosol]. Fatty-acid-CoA ligase (octadecanoate transport via vectoral Co-A coupling), encoded by WP_034975279.1.
- ATP [cytosol] + Coenzyme A [cytosol] + H+ [periplasm] + Octadecenoate (n-C18:1) [periplasm] => AMP [cytosol] + H+ [cytosol] + Octadecenoyl-CoA (n-C18:1CoA) [cytosol] + Diphosphate [cytosol]. Fatty-acid-CoA ligase (octadecenoate transport via vectoral Co-A coupling), encoded by WP_034975279.1.
- ATP [cytosol] + Coenzyme A [cytosol] + H+ [periplasm] + Hexanoate (n-C6:0) [periplasm] => AMP [cytosol] + H+ [cytosol] + Hexanoyl-CoA (n-C6:0CoA) [cytosol] + Diphosphate [cytosol]. Fatty-acid-CoA ligase (hexanoate transport via vectoral Co-A coupling), encoded by WP_034975279.1.
- Acetyl-CoA + D-Glucosamine 1-phosphate => N-Acetyl-D-glucosamine 1-phosphate + Coenzyme A + H+ in the cytosol. Glucosamine-1-phosphate N-acetyltransferase (EC 2.3.1.157), encoded by WP_034974103.1.
- N-Acetyl-D-glucosamine 1-phosphate + H+ + UTP => Diphosphate + UDP-N-acetyl-D-glucosamine in the cytosol. UDP-N-acetylglucosamine diphosphorylase (EC 2.7.7.23), encoded by WP_034974103.1.
- UDP-N-acetyl-D-glucosamine + Undecaprenyl phosphate => UMP + Undecaprenyl diphospho N-acetyl-glucosamine in the cytosol. UDP-N-acetylglucosamine:undecaprenylphosphate N-acetylglucosamine -1-phosphate transferase, encoded by WP_034973160.1.
- Phosphoenolpyruvate + UDP-N-acetyl-D-glucosamine => Phosphate + UDP-N-acetyl-3-O-(1-carboxyvinyl)-D-glucosamine in the cytosol. UDP-N-acetylglucosamine 1-carboxyvinyltransferase (EC 2.5.1.7), encoded by WP_034977011.1.
- H+ + Nicotinamide adenine dinucleotide phosphate - reduced + UDP-N-acetyl-3-O-(1-carboxyvinyl)-D-glucosamine => Nicotinamide adenine dinucleotide phosphate + UDP-N-acetylmuramate in the cytosol. UDP-N-acetylenolpyruvoylglucosamine reductase (EC 1.3.1.98), encoded by WP_034977003.1.
- L-Alanine + ATP + UDP-N-acetylmuramate => ADP + H+ + Phosphate + UDP-N-acetylmuramoyl-L-alanine in the cytosol. UDP-N-acetylmuramoyl-L-alanine synthetase (EC 6.3.2.8), encoded by WP_034973864.1 or WP_034976647.1.
- ATP + D-Glutamate + UDP-N-acetylmuramoyl-L-alanine => ADP + H+ + Phosphate + UDP-N-acetylmuramoyl-L-alanyl-D-glutamate in the cytosol. UDP-N-acetylmuramoyl-L-alanyl-D-glutamate synthetase (EC 6.3.2.9), encoded by WP_034973857.1.
- Meso-2,6-Diaminoheptanedioate + ATP + UDP-N-acetylmuramoyl-L-alanyl-D-glutamate => ADP + H+ + Phosphate + UDP-N-acetylmuramoyl-L-alanyl-D-gamma-glutamyl-meso-2,6-diaminopimelate in the cytosol. UDP-N-acetylmuramoyl-L-alanyl-D-glutamyl-meso-2,6-diaminopimelate synthetase (EC 6.3.2.13), encoded by WP_034974309.1.
- DTTP + D-Glucose 1-phosphate + H+ => DTDPglucose + Diphosphate in the cytosol. Glucose-1-phosphate thymidylyltransferase (EC 2.7.7.24), encoded by WP_034972987.1 or WP_034973384.1.
- DTDPglucose => DTDP-4-dehydro-6-deoxy-D-glucose + H2O in the cytosol. DTDPglucose 4,6-dehydratase (EC 4.2.1.46), encoded by WP_034973382.1 or WP_034973388.1 or WP_034977044.1.
- DTDP-4-dehydro-6-deoxy-D-glucose => DTDP-4-dehydro-6-deoxy-L-mannose in the cytosol. DTDP-4-dehydrorhamnose 3,5-epimerase (EC 5.1.3.13), encoded by WP_034977060.1.
- DTDP-4-dehydro-6-deoxy-L-mannose + H+ + Nicotinamide adenine dinucleotide phosphate - reduced => DTDP-L-rhamnose + Nicotinamide adenine dinucleotide phosphate in the cytosol. DTDP-4-dehydrorhamnose reductase (EC 1.1.1.133), encoded by WP_034973147.1.
- D-Glucose 1-phosphate + H+ + UTP => Diphosphate + UDPglucose in the cytosol. UTP-glucose-1-phosphate uridylyltransferase (irreversible) (EC 2.7.7.9), encoded by WP_034976590.1.
- H2O + 2 Nicotinamide adenine dinucleotide + UDPglucose => 3 H+ + 2 Nicotinamide adenine dinucleotide - reduced + UDP-D-glucuronate in the cytosol. UDPglucose 6-dehydrogenase (EC 1.1.1.22), encoded by WP_034974227.1.
- D-Fructose 6-phosphate + L-Glutamine => D-Glucosamine 6-phosphate + L-Glutamate in the cytosol. Glutamine-fructose-6-phosphate transaminase (EC 2.6.1.16), encoded by WP_034976791.1.
- D-Glucosamine 1-phosphate <=> D-Glucosamine 6-phosphate in the cytosol. Phosphoglucosamine mutase (EC 5.4.2.10), no gene assigned.
- D-Glutamate <=> L-Glutamate in the cytosol. Glutamate racemase (EC 5.1.1.3), encoded by WP_034976155.1.
- 2 Undecaprenyl-diphospho-N-acetylmuramoyl-(N-acetylglucosamine)-L-ala-D-glu-meso-2,6-diaminopimeloyl-D-ala-D-ala => 2 H+ + Two linked disacharide pentapeptide murein units (uncrosslinked, middle of chain) + 2 Undecaprenyl diphosphate in the extracellular space. Murein polymerizing transglycosylase, encoded by WP_034975109.1.
- Two linked disacharide pentapeptide murein units (uncrosslinked, middle of chain) => D-Alanine + Two disacharide linked murein units, pentapeptide crosslinked tetrapeptide (A2pm->D-ala) (middle of chain) in the extracellular space. Murein crosslinking transpeptidase 1A:(A2pm->D-ala) (periplasm), encoded by WP_034975109.1.
- Two linked disacharide pentapeptide murein units (uncrosslinked, middle of chain) => D-Alanyl-D-alanine + Two disacharide linked murein units, pentapeptide corsslinked tripeptide (A2pm->A2pm) (middle of chain) in the extracellular space. Murein crosslinking transpeptidase 1B:(A2pm->A2pm) (periplasm), encoded by WP_034975109.1.
- Two linked disacharide pentapeptide murein units (uncrosslinked, middle of chain) + Undecaprenyl-diphospho-N-acetylmuramoyl-(N-acetylglucosamine)-L-ala-D-glu-meso-2,6-diaminopimeloyl-D-ala-D-ala => H+ + Three linked disacharide pentapeptide murein units (uncrosslinked, middle of chain) + Undecaprenyl diphosphate in the extracellular space. Murein polymerizing transglycosylase 2 (three linked units), encoded by WP_034975109.1.
- Three linked disacharide pentapeptide murein units (uncrosslinked, middle of chain) => 2 D-Alanine + Three disacharide linked murein units (pentapeptide crosslinked tetrapeptide (A2pm->D-ala) tetrapeptide corsslinked tetrapeptide (A2pm->D-ala)) (middle of chain) in the extracellular space. Murein crosslinking transpeptidase 1A:(A2pm->D-ala) (periplasm), encoded by WP_034975109.1.
- H2O + Undecaprenyl diphosphate => H+ + Phosphate + Undecaprenyl phosphate in the extracellular space. Undecaprenyl-diphosphatase (periplasm), encoded by WP_034975076.1.
- H2O + Undecaprenyl diphosphate => H+ + Phosphate + Undecaprenyl phosphate in the cytosol. Undecaprenyl-diphosphatase, encoded by WP_034975076.1.
- H2O + Undecaprenyl diphosphate => H+ + Phosphate + Undecaprenyl phosphate in the periplasm. Undecaprenyl-diphosphatase (periplasm), encoded by WP_034975076.1.
- UDPgalactose => UDP-D-galacto-1,4-furanose in the cytosol. UDPgalactopyranose mutase (EC 5.4.99.9), encoded by WP_034979400.1.
- GDP-D-mannose + H2O => GMP + 2 H+ + D-Mannose 1-phosphate in the cytosol. GDP-mannose phyrophosphatase (EC 3.6.1.21), encoded by WP_034974138.1.
- GDP + H+ + D-Mannose 1-phosphate => GDP-D-mannose + Phosphate in the cytosol. Mannose-1-phosphate guanylyltransferase (GDP) (EC 2.7.7.22), encoded by WP_034974297.1.